Organism: Levilactobacillus suantsaii. Proteins placed by automatic annotation (unreviewed entries).

Member: UTP--glucose-1-phosphate uridylyltransferase (EC 2.7.7.9). Genes: galU (DXH47_00570, A0A4Q0VLQ1)
  alpha-D-glucose 1-phosphate + UTP + H(+) = UDP-alpha-D-glucose + diphosphate [RHEA:19889]

Pathway: nucleotide-sugar metabolism (carbohydrate metabolism) in Levilactobacillus suantsaii.
